Gut microbiome atlas model msp_1199: Primary bile acid biosynthesis
Organism: unclassified Clostridiales 5 (metagenomic species pangenome msp_1199)
8 reactions.
The model file names no subsystems; reactions are grouped by the subsystem or pathway that their identifiers have in BiGG, VMH, KEGG or MetaCyc, so a group may be only a fragment of its pathway.

- H2O + Taurocholate ⇌ Taurine + Cholate in the cytosol. Taurocholate amidohydrolase (EC 3.5.1.24), no gene assigned.
- H2O + Taurochenodeoxycholate ⇌ Taurine + Chenodiol in the cytosol. chenodeoxycholoyltaurine amidohydrolase (EC 3.5.1.24, 3.5.1.74), no gene assigned.
- H2O + Glycochenodeoxycholate ⇌ Glycine + Chenodiol in the cytosol. Glycochenodeoxycholate amidohydrolase (EC 3.5.1.24), no gene assigned.
- H2O + Glycocholate ⇌ Glycine + Cholate in the cytosol. Glycocholate amidohydrolase (EC 3.5.1.24), no gene assigned.
- NADH + H+ + 7alpha-Hydroxy-5beta-cholestan-3-one → NAD + 5beta-Cholestane-3alpha,7alpha-diol in the cytosol. 3alpha,7alpha-Dihydroxy-5beta-cholestane:NAD+ oxidoreductase (EC 1.1.1.50, 1.1.1.53), no gene assigned.
- NADPH + H+ + 7alpha-Hydroxy-5beta-cholestan-3-one → NADP + 5beta-Cholestane-3alpha,7alpha-diol in the cytosol. 3alpha,7alpha-Dihydroxy-5beta-cholestane:NADP+ oxidoreductase (EC 1.1.1.50, 1.1.1.53), no gene assigned.
- NADH + H+ + 7alpha,12alpha-Dihydroxy-5beta-cholestan-3-one → NAD + 3alpha,7alpha,12alpha-Trihydroxycoprostane in the cytosol. 3alpha,7alpha,12alpha-Trihydroxy-5beta-cholestane:NAD+ (EC 1.1.1.50, 1.1.1.53), no gene assigned.
- NADPH + H+ + 7alpha,12alpha-Dihydroxy-5beta-cholestan-3-one → NADP + 3alpha,7alpha,12alpha-Trihydroxycoprostane in the cytosol. 3alpha,7alpha,12alpha-Trihydroxy-5beta-cholestane:NADP+ (EC 1.1.1.50, 1.1.1.53), no gene assigned.